A KEGG organism pathway
Organism: Amyelois transitella (navel orangeworm) (Eukaryotes > Animals > Insects > Lepidoptera)
Projected from a reference pathway through KEGG orthologs, so not all of it need apply to this organism.
Only part of this genome's gene assignments is listed here.

Reactions:
* Succinate + Quinone => Fumarate + Hydroquinone. Quinone + Succinate <=> Hydroquinone + Fumarate (R02164, EC 1.3.5.1). Catalysed by succinate dehydrogenase (ubiquinone) flavoprotein subunit: 106130518; succinate dehydrogenase (ubiquinone) cytochrome b560 subunit: 106136583; succinate dehydrogenase (ubiquinone) membrane anchor subunit: SdhD (106137882).
* Ubiquinone + NADH + H+ => Ubiquinol + NAD+. Ubiquinone + NADH + H+ + 4 H+ <=> Ubiquinol + NAD+ + 4 H+ (R11945, EC 7.1.1.2). Catalysed by NADH-ubiquinone oxidoreductase chain 2: ND2 (26281588); NADH-ubiquinone oxidoreductase chain 3: ND3 (26281596); NADH-ubiquinone oxidoreductase chain 4: ND4 (26281603); NADH-ubiquinone oxidoreductase chain 4L: ND4L (26281575); NADH-ubiquinone oxidoreductase chain 5: ND5 (26281602); NADH-ubiquinone oxidoreductase chain 6: ND6 (26281605); NADH dehydrogenase (ubiquinone) Fe-S protein 2: 106143668; NADH dehydrogenase (ubiquinone) Fe-S protein 3: ND-30 (106136593); NADH dehydrogenase (ubiquinone) Fe-S protein 7: 106132072; NADH dehydrogenase (ubiquinone) flavoprotein 1: ND-51 (106143189); NADH dehydrogenase (ubiquinone) flavoprotein 2: 106137794.
* Ubiquinone + Succinate <=> Ubiquinol + Fumarate (R13223, EC 1.3.5.1). Catalysed by succinate dehydrogenase (ubiquinone) flavoprotein subunit: 106130518.

Other genes on the map:
* CYTB (26281583): ubiquinol-cytochrome c reductase cytochrome b subunit [K00412]
* Cyt-c1 (106135177): ubiquinol-cytochrome c reductase cytochrome c1 subunit [K00413]
* UQCR-C2 (106135186): ubiquinol-cytochrome c reductase core subunit 2 [K00415]
* UQCR-11 (106134146): cytochrome b-c1 complex subunit 6, mitochondrial [K00416]
* 106134553: cytochrome b-c1 complex subunit 8-like [K00418]
* ATP8 (26281594): F-type H+-transporting ATPase subunit 8 [K02125]
* ATP6 (26281595): F-type H+-transporting ATPase subunit a [K02126]
* ATPsynC (106137705): F-type H+-transporting ATPase subunit c [K02128]
* ATPsynE (106138600): F-type H+-transporting ATPase subunit e [K02129]
* ATPsynCF6 (106137862): F-type H+-transporting ATPase subunit 6 [K02131]
* blw (106132747): F-type H+-transporting ATPase subunit alpha [K02132]
* Atpsyn-beta (106134733): ATP synthase subunit beta, mitochondrial [K02133; EC 7.1.2.2]
* ATPsyndelta (106135219): F-type H+-transporting ATPase subunit delta [K02134]
* sun (106132301): F-type H+-transporting ATPase subunit epsilon [K02135]
* ATPsynO (106135601): ATP synthase subunit O, mitochondrial [K02137]
* ATPsynD (106133411): ATP synthase subunit d, mitochondrial [K02138]
* 106143524: ATP synthase subunit d, mitochondrial [K02138]
* 106129325: ATP synthase subunit g, mitochondrial-like [K02140]
* ATPsynG (106136071): ATP synthase subunit g, mitochondrial [K02140]
* VhaSFD (106142247): V-type H+-transporting ATPase subunit H [K02144]
* 106137950: V-type H+-transporting ATPase subunit A [K02145; EC 7.1.2.2]
* VhaAC39-1 (106133636): V-type H+-transporting ATPase subunit d [K02146]
* Vha55 (106130757): V-type H+-transporting ATPase subunit B [K02147]
* Vha44 (106137051): V-type H+-transporting ATPase subunit C [K02148]
* Vha26 (106131667): V-type H+-transporting ATPase subunit E [K02150]
* Vha14-1 (106130260): V-type H+-transporting ATPase subunit F [K02151]
* Vha13 (106138015): V-type H+-transporting ATPase subunit G [K02152]
* 106135372: V-type H+-transporting ATPase subunit e [K02153]
* 106130338: V-type proton ATPase 116 kDa subunit a 1 [K02154]
* VATPc (106142924): V-type H+-transporting ATPase 16kDa proteolipid subunit [K02155]
* COX1 (26281591): cytochrome c oxidase subunit 1 [K02256; EC 7.1.1.9]
* Cox10 (106134487): heme o synthase [K02257; EC 2.5.1.141]
* Cox11 (106133280): cytochrome c oxidase assembly protein subunit 11 [K02258]
* 106140831: heme a synthase [K02259; EC 1.17.99.9]
* COX2 (26281574): cytochrome c oxidase subunit 2 [K02261]
* COX3 (26281586): cytochrome c oxidase subunit 3 [K02262]
* 106138013: cytochrome c oxidase subunit 4 [K02263]
* 132902939: cytochrome c oxidase subunit 5B, mitochondrial-like [K02265]
* levy (106138290): cytochrome c oxidase subunit 6a [K02266]
* cype (106135775): cytochrome c oxidase subunit 6c [K02268]
* 106129143: cytochrome c oxidase subunit 7a [K02270]
* 106131284: cytochrome c oxidase subunit 7c [K02272]
* ND-18 (132902900): NADH dehydrogenase (ubiquinone) Fe-S protein 4 [K03937]
* ND-13A (106143106): NADH dehydrogenase (ubiquinone) Fe-S protein 6 [K03939]
* ND-B8 (106137298): NADH dehydrogenase (ubiquinone) 1 alpha subcomplex subunit 2 [K03946]
* ND-MLRQ (106134800): NADH dehydrogenase (ubiquinone) 1 alpha subcomplex subunit 4 [K03948]
* ND-13B (106140174): NADH dehydrogenase (ubiquinone) 1 alpha subcomplex subunit 5 [K03949]
* 106140032: NADH dehydrogenase [ubiquinone] 1 alpha subcomplex subunit 6-like [K03950]
* 106141338: NADH dehydrogenase (ubiquinone) 1 alpha subcomplex subunit 8 [K03952]
* ND-39 (106131339): NADH dehydrogenase (ubiquinone) 1 alpha subcomplex subunit 9 [K03953]
* ND-42 (106135840): NADH dehydrogenase (ubiquinone) 1 alpha subcomplex subunit 10 [K03954]
* ND-ACP (106132153): NADH dehydrogenase (ubiquinone) 1 alpha/beta subcomplex 1, acyl-carrier protein [K03955]
* ND-B14.7 (106136442): NADH dehydrogenase (ubiquinone) 1 alpha subcomplex subunit 11 [K03956]
* ND-MNLL (106130539): NADH dehydrogenase (ubiquinone) 1 beta subcomplex subunit 1 [K03957]
* 106142817: NADH dehydrogenase (ubiquinone) 1 beta subcomplex subunit 2 [K03958]
* ND-B12 (106140495): NADH dehydrogenase (ubiquinone) 1 beta subcomplex subunit 3 [K03959]
* ND-SGDH (106134245): NADH dehydrogenase (ubiquinone) 1 beta subcomplex subunit 5 [K03961]
* ND-B17 (106140095): NADH dehydrogenase (ubiquinone) 1 beta subcomplex subunit 6 [K03962]
* ND-B18 (106137773): NADH dehydrogenase (ubiquinone) 1 beta subcomplex subunit 7 [K03963]
* ND-ASHI (106129460): NADH dehydrogenase (ubiquinone) 1 beta subcomplex subunit 8 [K03964]
* ND-B14.5B (106132296): NADH dehydrogenase (ubiquinone) 1 subunit C2 [K03968]
* 106142269: cytochrome c [K08738]
* NP15.6 (106131824): NADH dehydrogenase (ubiquinone) 1 beta subcomplex subunit 11 [K11351]
* 106129525: probable NADH dehydrogenase [ubiquinone] 1 alpha subcomplex subunit 12 [K11352]
* ND-B16.6 (106140500): NADH dehydrogenase (ubiquinone) 1 alpha subcomplex subunit 13 [K11353]
* Nurf-38 (106130262): nucleosome-remodeling factor 38 kDa subunit [K11726; EC 3.6.1.1]

The pathway described above: Oxidative phosphorylation - Amyelois transitella (navel orangeworm)
KEGG pathway atra00190
Class: Metabolism > Energy metabolism

Modules complete in this genome:
* NADH dehydrogenase (ubiquinone) Fe-S protein/flavoprotein complex, mitochondria (M00143)
* Cytochrome bc1 complex respiratory unit (M00151)
* F-type ATPase, eukaryotes (M00158)
* V-type ATPase, eukaryotes (M00160)
